EMBL GEMs Pseudomonas sagittaria JCM 18195, a genome-scale metabolic model of Pseudomonas sagittaria JCM 18195: subsystems with one or two reactions
The model file names no subsystems; reactions are grouped by the subsystem or pathway that their identifiers have in BiGG, VMH, KEGG or MetaCyc, so a group may be only a fragment of its pathway.

- CoA + 3-Oxoadipyl-CoA -> Acetyl-CoA + Succinyl-CoA in the cytosol. 3-oxoadipyl-CoA thiolase (EC 2.3.1.174), encoded by WP_092428274.1 or WP_092429066.1 or WP_092430668.1 or WP_092434409.1.
Subsystem: Benzoate degradation

- N-Acetyl-D-glucosamine 6-phosphate <-> N-Acetyl-D-glucosamine 1-phosphate in the cytosol. Phosphoacetylglucosamine mutase (EC 5.4.2.3), no gene assigned.
Subsystem: Aminosugars metabolism

- ATP + CoA + Propionate (n-C3:0) -> AMP + Propanoyl-CoA + Diphosphate in the cytosol. Acetyl-CoA synthase (propionate) (EC 6.2.1.17), encoded by WP_092429101.1 or WP_092434457.1.
- CoA + NAD+ + (S)-Methylmalonate semialdehyde -> CO2 + NADH + Propanoyl-CoA in the cytosol. (S)-Methylmalonate semialdehyde:NAD+ oxidoreductase (CoA-propanoylating) (EC 1.2.1.27), encoded by WP_092428562.1.
Subsystem: Propanoate metabolism

- ATP + Deoxycytidine -> ADP + DCMP + H+ in the cytosol. Deoxycytidine kinase (EC 2.7.1.145, 2.7.1.213, 2.7.1.74), no gene assigned.
- 2 H2O + O2 + Urate -> Allantoin + CO2 + Hydrogen peroxide in the cytosol. Uricase (EC 1.7.3.3), encoded by WP_092430400.1 or WP_092430403.1.
Subsystem: Nucleotides and nucleic acids

- AMP + Inorganic triphosphate <-> ADP + Diphosphate in the cytosol. Adenylate kinase (Inorganic triphosphate) (EC 2.7.4.3), no gene assigned.
- H+ + H2O + 5-Methylcytosine <-> Ammonium + Thymine in the cytosol. 5-Methylcytosine aminohydrolase (EC 3.5.4.1), encoded by WP_092431981.1.
Subsystem: Nucleotide Metabolism

- 5-amino-1-(5-phospho-D-ribosyl)imidazole + 2 H+ -> 4-Amino-5-hydroxymethyl-2-methylpyrimidine + Glycolaldehyde + Phosphate in the cytosol. 4 amino 5 hydroxymethyl 2 methylpyrimidine synthetase, no gene assigned.
Subsystem: Thiamine metabolism

- 5-amino-1-(5-phospho-D-ribosyl)imidazole + CO2 <-> 5-amino-1-(5-phospho-D-ribosyl)imidazole-4-carboxylate + H+ in the cytosol. Phosphoribosylaminoimidazole carboxylase (EC 4.1.1.21), encoded by WP_092435649.1 and WP_092435651.1.
Subsystem: IMP Biosynthesis

- D-Glyceraldehyde + H+ + NADPH -> Glycerol + NADP+ in the cytosol. Alcohol dehydrogenase  glycerol  NADP (EC 1.1.1.72), encoded by WP_092432176.1 or WP_092434754.1.
- D-Glyceraldehyde + H2O + NAD+ -> (R)-Glycerate + 2 H+ + NADH in the cytosol. D-Glyceraldehyde dehydrogenase (EC 1.2.1.3), encoded by WP_092432437.1.
Subsystem: Glycerolipid metabolism

- ATP [cytosol] + H2O [cytosol] + L-Arginine [extracellular space] -> ADP [cytosol] + L-Arginine [cytosol] + H+ [cytosol] + Phosphate [cytosol]. L-arginine transport via ABC system (EC 3.6.3.21), encoded by WP_092427858.1 and WP_092427860.1 and WP_092427862.1 and WP_092427923.1.
- ATP [cytosol] + H2O [cytosol] + L-Lysine [extracellular space] -> ADP [cytosol] + H+ [cytosol] + L-Lysine [cytosol] + Phosphate [cytosol]. L-lysine transport via ABC system (EC 3.6.3.21), encoded by WP_092427858.1 and WP_092427860.1 and WP_092427862.1 and WP_092427923.1.
Subsystem: ATP-driven transport

- L-Arginine + H2O -> Ornithine + Urea in the cytosol. Arginase (EC 3.5.3.1), encoded by WP_092427921.1.
Subsystem: Urea cycle/amino group metabolism

- CoA + 4 H+ + O-Succinylbenzoyl-CoA <-> Succinyl-CoA + Benzoyl-CoA in the cytosol. Benzoylsuccinyl-CoA thiolase, no gene assigned.
- 4 H+ + Succinyl-CoA + Benzoate <-> Succinate + Benzoyl-CoA in the cytosol. Succinyl:benzoate CoA transferase, no gene assigned.
Subsystem: Aromatic Compound degradation

- ATP [cytosol] + H2O [cytosol] + Choline sulfate [periplasm] -> ADP [cytosol] + H+ [cytosol] + Phosphate [cytosol] + Choline sulfate [cytosol]. Choline sulfate ABC transporter, no gene assigned.
- ATP [cytosol] + H2O [cytosol] + Urea [periplasm] -> ADP [cytosol] + H+ [cytosol] + Phosphate [cytosol] + Urea [cytosol]. Urea transport via ABC system (periplasm), encoded by WP_092433668.1 and WP_092433670.1 and WP_092433672.1 and WP_092433696.1 and WP_092435128.1.
Subsystem: Transport, ABC system

- H2O + Choline sulfate -> Choline + H+ + Sulfate in the cytosol. CHOLINE-SULFATASE-RXN (EC 3.1.6.6), encoded by WP_092428888.1.
Subsystem: Alternate Carbon and Nitrogen source, Amines and Polyamines Metabolism

- D-Alanine + H2O + O2 -> Hydrogen peroxide + Ammonium + Pyruvate in the cytosol. D amino acid oxidase (EC 1.4.3.3), encoded by WP_092432023.1.
Subsystem: Other Amino Acid Metabolism

- CTP + H+ + H2O -> Ammonium + UTP in the cytosol. DCTP deaminase (EC 3.5.4.13), encoded by WP_092432793.1.
- H2O + UTP -> H+ + Phosphate + UDP in the cytosol. Nucleoside-triphosphatase (UTP) (EC 3.6.1.5), encoded by WP_092430851.1.
Subsystem: Pyrimidine metabolism

- ATP + Deoxyguanosine -> ADP + DGMP + H+ in the cytosol. Deoxyguanosine kinase (EC 2.7.1.113, 2.7.1.145, 2.7.1.74), no gene assigned.
Subsystem: Purine metabolism

- CoA + 2 H2O + 1,2-Dihydroxy-1,2-dihydrophenylacetyl-CoA -> (3S)-3-Hydroxyadipyl-CoA + Acetyl-CoA + H+ + H2 in the cytosol. 1,2-Dihydroxy-1,2-dihydrophenylacetyl-CoA Hydratase/Isomerase/Ketothiolase complex, encoded by (WP_092428729.1 and WP_092429066.1 and WP_092431858.1) or (WP_092434400.1 and WP_092434409.1 and WP_092434427.1).
Subsystem: Phenylacetyl-CoA pathway

- GTP + 3 H2O -> Formate + 2 H+ + Diphosphate + 2 5 Diamino 6 hydroxy 4 5 phosphoribosylamino pyrimidine in the cytosol. GTP cyclohydrolase II, encoded by WP_092433108.1 or WP_092433118.1.
- H+ + H2O + 2 5 Diamino 6 hydroxy 4 5 phosphoribosylamino pyrimidine -> 5-Amino-6-(5'-phosphoribosylamino)uracil + Ammonium in the cytosol. Diaminohydroxyphosphoribosylaminopyrimidine deaminase, encoded by WP_092433279.1.
Subsystem: Riboflavin metabolism

- Formate + NAD+ -> CO2 + NADH in the cytosol. Formate dehydrogenase (EC 1.2.1.2), encoded by (WP_092427048.1 and WP_092427051.1) or (WP_092427444.1 and WP_092427446.1 and WP_092427448.1).
Subsystem: Methane metabolism

- CO2 + H+ + Ferredoxin (reduced form 4:2) -> Formate + Ferredoxin (oxidized form 4:2) in the cytosol. Formate Dehydrogenase(Ferredoxin dependent), encoded by WP_092430678.1.
Subsystem: Wood Ljungadhl Pathway

- H+ + NADP+ + 2 Reduced ferredoxin <-> NADPH + 2 Oxidized ferredoxin in the cytosol. Ferredoxin---NADP+ reductase (EC 1.18.1.2), no gene assigned.
- H+ + NADPH + 0.5 O2 -> H2O + NADP+ in the cytosol. Mehler reaction (EC 1.6.3.2), encoded by WP_092426964.1.
Subsystem: Photosynthesis

- 5,6,7,8-Tetrahydrofolate + S Aminomethyldihydrolipoylprotein -> 5,10-Methylenetetrahydrofolate + Ammonium + Dihydrolipolprotein in the cytosol. Glycine cleavage complex (EC 2.1.2.10), encoded by WP_092435409.1.
Subsystem: One carbon pool by folate

- 2 Glyoxylate + H+ -> CO2 + 2 Hydroxy 3 oxopropanoate in the cytosol. Glyoxalate carboligase (EC 4.1.1.47), no gene assigned.
- (R)-Glycerate + NAD+ <-> H+ + NADH + 2 Hydroxy 3 oxopropanoate in the cytosol. 2 hydroxy 3 oxopropionate reductase  NAD (EC 1.1.1, 1.1.1.60), encoded by WP_092429184.1.
Subsystem: Carbohydrates and related molecules

- Glycine + H2O + O2 -> Glyoxylate + Hydrogen peroxide + Ammonium in the cytosol. Glycine oxidase (EC 1.4.3.19, 1.4.3.3), encoded by WP_092432023.1.
- Glyoxylate + H2O + NAD+ -> 2 H+ + NADH + Oxalate in the cytosol. Glyoxylate oxidase, encoded by WP_092432437.1.
Subsystem: Glyoxylate and dicarboxylate metabolism

- ATP + (R)-Glycerate -> 3-Phospho-D-glycerate + ADP + H+ in the cytosol. Glycerate kinase (EC 2.7.1.31), encoded by WP_092433530.1.
Subsystem: Glyoxylate Metabolism

- 2 Reduced glutathione + Hydrogen peroxide -> Oxidized glutathione + 2 H2O in the cytosol. Glutathione peridoxase (EC 1.11.1.9), encoded by WP_092430006.1 or WP_092432103.1.
- Reduced glutathione + H2O -> Cys-Gly + L-Glutamate in the cytosol. Glutathione hydralase (periplasmic) (EC 3.4.19, 3.4.19.13), no gene assigned.
Subsystem: Glutathione metabolism

- CO2 + H2O <-> H+ + Bicarbonate in the cytosol. HCO3 equilibration reaction (EC 4.2.1.1), spontaneous (no gene).
Subsystem: Butanoate metabolism

- Hydroxymethylglutaryl CoA -> Acetoacetate + Acetyl-CoA in the cytosol. Hydroxymethylglutaryl-CoA lyase (EC 4.1.3.4), encoded by WP_092429869.1.
Subsystem: Terpenoid backbone biosynthesis

- L-Homoserine + NAD+ <-> L-Aspartate 4-semialdehyde + H+ + NADH in the cytosol. HSDx (EC 1.1.1.3), encoded by WP_092431920.1.
- L-Allo-threonine -> Acetaldehyde + Glycine in the cytosol. L-allo-Threonine Aldolase (EC 4.1.2.5), no gene assigned.
Subsystem: Glycine, serine, alanine, and threonine metabolism

- Potassium [cytosol] + H+ [extracellular space] -> H+ [cytosol] + Potassium [extracellular space]. Potassium transport out via proton antiport, encoded by WP_090307463.1 or WP_092430936.1 or WP_092430938.1 or WP_092430941.1 or WP_092430949.1.
- Nitrite [cytosol] -> Nitrite [extracellular space]. Nitrite transport, extracellular, encoded by WP_092430123.1.
Subsystem: Channel-type facilitator

- 2-C-methyl-D-erythritol 2,4-cyclodiphosphate + H+ -> 1-hydroxy-2-methyl-2-(E)-butenyl 4-diphosphate + H2O in the cytosol. 2C-methyl-D-erythritol 2,4 cyclodiphosphate dehydratase, encoded by WP_092427466.1.
Subsystem: Polyprenyl Metabolism

- CoA + NAD+ + Propanal <-> H+ + NADH + Propanoyl-CoA in the cytosol. Methylmalonate-semialdehyde dehydrogenase (propanol) (EC 1.2.1.87), no gene assigned.
Subsystem: 1 2 Propanediol Catabolism

- ATP + Deamino-NAD+ + L-Glutamine + H2O -> AMP + L-Glutamate + H+ + NAD+ + Diphosphate in the cytosol. Nicotinate-mononucleotide adenylyltransferase (EC 6.3.5.1), encoded by WP_092427768.1.
- H2O + NMN -> Phosphate + N Ribosylnicotinamide C11H15N2O5 in the cytosol. Nicotinamide ribonucleotide phosphohydrolase (EC 3.1.3.5), no gene assigned.
Subsystem: NAD Metabolism

- H+ + Ammonia <-> Ammonium in the cytosol. Ammomnium proton dissociation, spontaneous (no gene).
Subsystem: Other

- ATP + H2O -> ADP + H+ + Phosphate in the cytosol. Nucleoside-triphosphatase (ATP) (EC 3.6.4.9), encoded by WP_092429387.1 or WP_092429403.1 or WP_092430316.1.
- ATP + H2O -> ADP + H+ + Phosphate in the cytosol. ATP maintenance requirement (EC 3.6.1.15, 3.6.1.3, 3.6.1.5), spontaneous (no gene).
Subsystem: Biomass and maintenance functions

- ATP [cytosol] + H2O [cytosol] + Ornithine [extracellular space] -> ADP [cytosol] + H+ [cytosol] + Ornithine [cytosol] + Phosphate [cytosol]. Ornithine transport via ABC system (EC 3.6.3.21), encoded by WP_092427858.1 and WP_092427860.1 and WP_092427862.1 and WP_092427923.1.
Subsystem: ORN transport

- H+ + Pyruvate + Lipoamide -> CO2 + S-Acetyldihydrolipoamide in the cytosol. Pyruvate dehydrogenase (lipoamide) (EC 1.2.4.1), encoded by WP_092430203.1.
- CoA + S-Acetyldihydrolipoamide <-> Acetyl-CoA + Dihydrolipoamide in the cytosol. Pyruvate dehydrogenase (dihydrolipoamide) reversible (EC 2.3.1.12), encoded by WP_092430201.1 or WP_092432072.1.
Subsystem: Gluconeogenesis

- H2 + O2 + Phenylacetyl-CoA -> 1,2-Dihydroxy-1,2-dihydrophenylacetyl-CoA in the cytosol. Phenylacetyl-CoA oxygenase/reductase, encoded by WP_090212460.1 and WP_092434415.1 and WP_092434418.1 and WP_092434421.1 and WP_092434424.1.
Subsystem: Phenylalanine metabolism

- ATP + Diphosphate -> ADP + Inorganic triphosphate in the cytosol. Polyphosphate kinase, encoded by WP_092431552.1 or WP_092432286.1.
- ATP + Phosphate -> ADP + Diphosphate in the cytosol. Polyphosphate kinase, encoded by WP_092432286.1.
Subsystem: Respiration

- ATP + D-Ribulose -> ADP + H+ + D-Ribulose 5-phosphate in the cytosol. RBK Dr (EC 2.7.1.16, 2.7.1.47), no gene assigned.
Subsystem: Pentose and glucuronate interconversions

- ATP + H+ + Sulfate -> Adenosine 5'-phosphosulfate + Diphosphate in the cytosol. Sulfate adenylyltransferase (EC 2.7.7.4), encoded by WP_090347120.1 and WP_092427316.1.
Subsystem: Nucleotides

- NAD+ + D-Sorbitol -> D-Fructose + H+ + NADH in the cytosol. D sorbitol dehydrogenase  D fructose producing (EC 1.1.1.15), encoded by WP_092434513.1.
Subsystem: Fructose and mannose metabolism

- H+ [extracellular space] + D-Sorbitol [extracellular space] -> H+ [cytosol] + D-Sorbitol [cytosol]. D sorbitol transport in via proton symport, no gene assigned.
Subsystem: Secondary transporters

- H+ + NADPH + Succinyl-CoA <-> CoA + NADP+ + Succinic semialdehyde in the cytosol. Succinyl-coA reductase (NADPH) (EC 1.2.1.76), encoded by WP_092429912.1.
Subsystem: Oxidoreduction of electron transfer metabolites

- ATP [cytosol] + H2O [cytosol] + Succinate [extracellular space] -> ADP [cytosol] + H+ [cytosol] + Phosphate [cytosol] + Succinate [cytosol]. Succinate transport via ABC system, encoded by WP_092428374.1.
Subsystem: SUCC transport

- DTDP-L-rhamnose + NADP+ <-> DTDP-4-dehydro-6-deoxy-L-mannose + H+ + NADPH in the cytosol. DTDP-4-dehydrorhamnose reductase (EC 1.1.1.133), encoded by WP_092433088.1.
Subsystem: Lipopolysaccharide biosynthesis

- Hydrogen peroxide + Reduced thioredoxin -> 2 H2O + Oxidized thioredoxin in the cytosol. Hydrogen peroxide reductase (thioredoxin) (EC 1.11.1.16), encoded by WP_090312661.1 and WP_092432332.1.
Subsystem: Cofactor and Prosthetic Group Metabolism

- H2O + UDP-N-acetyl-D-glucosamine -> N-Acetyl-D-mannosamine + H+ + UDP in the cytosol. UDP-N-acetyl-D-glucosamine 2-epimerase (Hydrolysis) (EC 5.1.3.7), encoded by WP_092434659.1.
Subsystem: Aminosugar metabolism

- 2 H+ + H2O + Urea -> CO2 + 2 Ammonium in the cytosol. Urease (EC 3.5.1.5), encoded by WP_092433658.1 and WP_092433660.1 and WP_092433662.1.
Subsystem: UREA CYCLE